L-tryptophan biosynthesis in Streptomyces triticirhizae

Class: Amino-acid biosynthesis. Proteins placed by automatic annotation (unreviewed entries).

Sub-pathway: L-tryptophan from chorismate
Step 1 of 5: anthranilate synthase (EC 4.1.3.27). Genes: trpE (EBN88_06950, A0A3M2M1X5)
  chorismate + L-glutamine = anthranilate + pyruvate + L-glutamate + H(+) [RHEA:21732]
Step 2 of 5: anthranilate phosphoribosyltransferase (EC 2.4.2.18). Genes: trpD (EBN88_11805, A0A3M2LYD7)
  N-(5-phospho-beta-D-ribosyl)anthranilate + diphosphate = 5-phospho-alpha-D-ribose 1-diphosphate + anthranilate [RHEA:11768]
Step 3 of 5: phosphoribosylanthranilate isomerase (EC 5.3.1.24); 1-(5-phosphoribosyl)-5-[(5-phosphoribosylamino)methylideneamino]imidazole-4-carboxamide isomerase (EC 5.3.1.16). Genes: priA (EBN88_07080, A0A3M2M443)
  N-(5-phospho-beta-D-ribosyl)anthranilate = 1-(2-carboxyphenylamino)-1-deoxy-D-ribulose 5-phosphate [RHEA:21540]
  1-(5-phospho-beta-D-ribosyl)-5-[(5-phospho-beta-D-ribosylamino)methylideneamino]imidazole-4-carboxamide = 5-[(5-phospho-1-deoxy-D-ribulos-1-ylimino)methylamino]-1-(5-phospho-beta-D-ribosyl)imidazole-4-carboxamide [RHEA:15469]
Step 4 of 5: indole-3-glycerol-phosphate synthase (EC 4.1.1.48). Genes: trpC (EBN88_06930, A0A3M2M419)
  1-(2-carboxyphenylamino)-1-deoxy-D-ribulose 5-phosphate + H(+) = (1S,2R)-1-C-(indol-3-yl)glycerol 3-phosphate + CO2 + H2O [RHEA:23476]
Step 5 of 5: tryptophan synthase (EC 4.2.1.20). Genes: trpB (EBN88_27045, A0A3M2KWR3), trpA (EBN88_27050, A0A3M2L0H8)
  (1S,2R)-1-C-(indol-3-yl)glycerol 3-phosphate + L-serine = D-glyceraldehyde 3-phosphate + L-tryptophan + H2O [RHEA:10532]
